One subsystem of KBase model GCF_000024165.1, a genome-scale metabolic model of Candidatus Accumulibacter phosphatis: 62 reactions and 17 genes.
The model file names no subsystems; reactions are grouped by the subsystem or pathway that their identifiers have in BiGG, VMH, KEGG or MetaCyc, so a group may be only a fragment of its pathway.

1. diacylglycerol kinase (n-C14:1), EC 2.7.1.107
   ATP + 1,2-Diacyl-sn-glycerol ditetradec-7-enoyl ⇌ ADP + 1,2-ditetradec-7-enoyl-sn-glycerol 3-phosphate  (cytosol)
   Genes: CAP2UW1_RS19950

2. CDP-diacylglycerol synthetase (n-C14:1), EC 2.7.7.41
   CTP + 1,2-ditetradec-7-enoyl-sn-glycerol 3-phosphate ⇌ PPi + H+ + CDP-1,2-ditetradec-7-enoylglycerol  (cytosol)
   Genes: CAP2UW1_RS14240 and CAP2UW1_RS14295

3. Phosphatidylglycerol synthase (n-C14:1), EC 2.7.8.5
   Glycerol-3-phosphate + CDP-1,2-ditetradec-7-enoylglycerol ⇌ CMP + Phosphatidylglycerophosphate ditetradec-7-enoyl  (cytosol)
   Genes: CAP2UW1_RS07775 and CAP2UW1_RS14225

4. phosphatidylglycerol phosphate phosphatase (n-C14:1), EC 3.1.3.27
   H2O + Phosphatidylglycerophosphate ditetradec-7-enoyl → Phosphate + H+ + Phosphatidylglycerol ditetradec-7-enoyl  (cytosol)
   Genes: CAP2UW1_RS21445

5. Phosphatidylserine syntase (n-C14:1), EC 2.7.8.8
   L-Serine + CDP-1,2-ditetradec-7-enoylglycerol → CMP + 2 H+ + phosphatidylserine ditetradec-7-enoyl  (cytosol)
   Genes: CAP2UW1_RS03550 and CAP2UW1_RS20465

6. Phosphatidylserine decarboxylase (n-C14:1), EC 4.1.1.65
   2 H+ + phosphatidylserine ditetradec-7-enoyl ⇌ CO2 + phosphatidylethanolamine ditetradec-7-enoyl  (cytosol)
   Genes: CAP2UW1_RS12885

7. Glycerophosphodiester phosphodiesterase (Glycerophosphoglycerol), EC 3.1.4.46
   H2O + Glycerophosphoglycerol → H+ + Glycerol-3-phosphate + Glycerol  (cytosol)
   Genes: CAP2UW1_RS10170

8. sn-Glycerol-3-phosphate:NADP+ 2-oxidoreductase, EC 1.1.1.94
   NADP + Glycerol-3-phosphate ⇌ NADPH + H+ + Glycerone-phosphate  (cytosol)
   Genes: CAP2UW1_RS07530
   KEGG R00844

9. sn-Glycerol-3-phosphate:NAD+ 2-oxidoreductase, EC 1.1.1.8, 1.1.1.94
   NAD + Glycerol-3-phosphate ⇌ NADH + H+ + Glycerone-phosphate  (cytosol)
   Genes: CAP2UW1_RS07530
   KEGG R00842

10. sn-Glycerol-3-phosphate:(acceptor) 2-oxidoreductase, EC 1.1.5.3, 1.1.99.5
   FAD + H+ + Glycerol-3-phosphate ⇌ Glycerone-phosphate + FADH2  (cytosol)
   Genes: CAP2UW1_RS00345 and CAP2UW1_RS16155
   KEGG R00848

11. glycerol-3-phosphate acyltransferase (C18:0), EC 2.3.1.15
   H+ + Glycerol-3-phosphate + Octadecanoyl-ACP → ACP + 1-octadecanoyl-sn-glycerol 3-phosphate  (cytosol)
   Genes: CAP2UW1_RS00080 or (CAP2UW1_RS02955 and CAP2UW1_RS07655)

12. 1-octadecanoyl-sn-glycerol 3-phosphate O-acyltransferase (n-C18:0), EC 2.3.1.51
   2 H+ + Octadecanoyl-ACP + 1-octadecanoyl-sn-glycerol 3-phosphate → ACP + 1,2-dioctadecanoyl-sn-glycerol 3-phosphate  (cytosol)
   Genes: CAP2UW1_RS18380

13. CDP-diacylglycerol synthetase (n-C18:0), EC 2.7.7.41
   CTP + 1,2-dioctadecanoyl-sn-glycerol 3-phosphate ⇌ PPi + H+ + CDP-1,2-dioctadecanoylglycerol  (cytosol)
   Genes: CAP2UW1_RS14240 and CAP2UW1_RS14295

14. Phosphatidylserine syntase (n-C18:0), EC 2.7.8.8
   L-Serine + CDP-1,2-dioctadecanoylglycerol → CMP + 2 H+ + phosphatidylserine dioctadecanoyl  (cytosol)
   Genes: CAP2UW1_RS03550 and CAP2UW1_RS20465

15. Phosphatidylserine decarboxylase (n-C18:0), EC 4.1.1.65
   2 H+ + phosphatidylserine dioctadecanoyl ⇌ CO2 + phosphatidylethanolamine dioctadecanoyl  (cytosol)
   Genes: CAP2UW1_RS12885

16. Phosphatidylglycerol synthase (n-C18:0), EC 2.7.8.5
   Glycerol-3-phosphate + CDP-1,2-dioctadecanoylglycerol ⇌ CMP + Phosphatidylglycerophosphate dioctadecanoyl  (cytosol)
   Genes: CAP2UW1_RS07775 and CAP2UW1_RS14225

17. phosphatidylglycerol phosphate phosphatase (n-C18:0), EC 3.1.3.27
   H2O + Phosphatidylglycerophosphate dioctadecanoyl → Phosphate + H+ + Phosphatidylglycerol dioctadecanoyl  (cytosol)
   Genes: CAP2UW1_RS21445

18. diacylglycerol kinase (n-C18:0), EC 2.7.1.107
   ATP + 1,2-Diacyl-sn-glycerol dioctadecanoyl ⇌ ADP + 1,2-dioctadecanoyl-sn-glycerol 3-phosphate  (cytosol)
   Genes: CAP2UW1_RS19950

19. Phosphatidylglycerol synthase (n-C16:0), EC 2.7.8.5
   Glycerol-3-phosphate + CDP-1,2-dihexadecanoylglycerol ⇌ CMP + Phosphatidylglycerophosphate dihexadecanoyl  (cytosol)
   Genes: CAP2UW1_RS07775 and CAP2UW1_RS14225

20. phosphatidylglycerol phosphate phosphatase (n-C16:0), EC 3.1.3.27
   H2O + Phosphatidylglycerophosphate dihexadecanoyl → Phosphate + H+ + Phosphatidylglycerol dihexadecanoyl  (cytosol)
   Genes: CAP2UW1_RS21445

21. Phosphatidylglycerol synthase (n-C18:1), EC 2.7.8.5
   Glycerol-3-phosphate + CDP-1,2-dioctadec-11-enoylglycerol ⇌ CMP + Phosphatidylglycerophosphate dioctadec-11-enoyl  (cytosol)
   Genes: CAP2UW1_RS07775 and CAP2UW1_RS14225

22. phosphatidylglycerol phosphate phosphatase (n-C18:1), EC 3.1.3.27
   H2O + Phosphatidylglycerophosphate dioctadec-11-enoyl → Phosphate + H+ + Phosphatidylglycerol dioctadec-11-enoyl  (cytosol)
   Genes: CAP2UW1_RS21445

23. glycerol-3-phosphate acyltransferase (C12:0), EC 2.3.1.15
   Glycerol-3-phosphate + Dodecanoyl-ACP → ACP + 1-dodecanoyl-sn-glycerol 3-phosphate  (cytosol)
   Genes: CAP2UW1_RS00080 or (CAP2UW1_RS02955 and CAP2UW1_RS07655)

24. 1-tetradecanoyl-sn-glycerol 3-phosphate O-acyltransferase (n-C12:0), EC 2.3.1.51
   H+ + Dodecanoyl-ACP + 1-dodecanoyl-sn-glycerol 3-phosphate → ACP + 1,2-didodecanoyl-sn-glycerol 3-phosphate  (cytosol)
   Genes: CAP2UW1_RS18380

25. CDP-diacylglycerol synthetase (n-C12:0), EC 2.7.7.41
   CTP + 1,2-didodecanoyl-sn-glycerol 3-phosphate ⇌ PPi + H+ + CDP-1,2-didodecanoylglycerol  (cytosol)
   Genes: CAP2UW1_RS14240 and CAP2UW1_RS14295

26. Phosphatidylserine syntase (n-C12:0), EC 2.7.8.8
   L-Serine + CDP-1,2-didodecanoylglycerol → CMP + 2 H+ + phosphatidylserine didodecanoyl  (cytosol)
   Genes: CAP2UW1_RS03550 and CAP2UW1_RS20465

27. Phosphatidylserine decarboxylase (n-C12:0), EC 4.1.1.65
   2 H+ + phosphatidylserine didodecanoyl ⇌ CO2 + phosphatidylethanolamine didodecanoyl  (cytosol)
   Genes: CAP2UW1_RS12885

28. Phosphatidylglycerol synthase (n-C12:0), EC 2.7.8.5
   Glycerol-3-phosphate + CDP-1,2-didodecanoylglycerol ⇌ CMP + Phosphatidylglycerophosphate didodecanoyl  (cytosol)
   Genes: CAP2UW1_RS07775 and CAP2UW1_RS14225

29. phosphatidylglycerol phosphate phosphatase (n-C14:0), EC 3.1.3.27
   H2O + Phosphatidylglycerophosphate didodecanoyl → Phosphate + H+ + Phosphatidylglycerol didodecanoyl  (cytosol)
   Genes: CAP2UW1_RS21445

30. diacylglycerol kinase (n-C12:0), EC 2.7.1.107
   ATP + 1,2-Diacyl-sn-glycerol didodecanoyl ⇌ ADP + 1,2-didodecanoyl-sn-glycerol 3-phosphate  (cytosol)
   Genes: CAP2UW1_RS19950

31. glycerol-3-phosphate acyltransferase (C14:0), EC 2.3.1.15
   Glycerol-3-phosphate + Myristoyl-ACP → ACP + 1-tetradecanoyl-sn-glycerol 3-phosphate  (cytosol)
   Genes: CAP2UW1_RS00080 or (CAP2UW1_RS02955 and CAP2UW1_RS07655)

32. 1-tetradecanoyl-sn-glycerol 3-phosphate O-acyltransferase (n-C14:0), EC 2.3.1.51
   H+ + Myristoyl-ACP + 1-tetradecanoyl-sn-glycerol 3-phosphate → ACP + 1,2-ditetradecanoyl-sn-glycerol 3-phosphate  (cytosol)
   Genes: CAP2UW1_RS18380

33. CDP-diacylglycerol synthetase (n-C14:0), EC 2.7.7.41
   CTP + 1,2-ditetradecanoyl-sn-glycerol 3-phosphate ⇌ PPi + H+ + CDP-1,2-ditetradecanoylglycerol  (cytosol)
   Genes: CAP2UW1_RS14240 and CAP2UW1_RS14295

34. Phosphatidylserine syntase (n-C14:0), EC 2.7.8.8
   L-Serine + CDP-1,2-ditetradecanoylglycerol → CMP + 2 H+ + phosphatidylserine ditetradecanoyl  (cytosol)
   Genes: CAP2UW1_RS03550 and CAP2UW1_RS20465

35. Phosphatidylserine decarboxylase (n-C14:0), EC 4.1.1.65
   2 H+ + phosphatidylserine ditetradecanoyl ⇌ CO2 + phosphatidylethanolamine ditetradecanoyl  (cytosol)
   Genes: CAP2UW1_RS12885

36. Phosphatidylglycerol synthase (n-C14:0), EC 2.7.8.5
   Glycerol-3-phosphate + CDP-1,2-ditetradecanoylglycerol ⇌ CMP + Phosphatidylglycerophosphate ditetradecanoyl  (cytosol)
   Genes: CAP2UW1_RS07775 and CAP2UW1_RS14225

37. phosphatidylglycerol phosphate phosphatase (n-C14:0), EC 3.1.3.27
   H2O + Phosphatidylglycerophosphate ditetradecanoyl → Phosphate + H+ + Phosphatidylglycerol ditetradecanoyl  (cytosol)
   Genes: CAP2UW1_RS21445

38. diacylglycerol kinase (n-C14:0), EC 2.7.1.107
   ATP + 1,2-Diacyl-sn-glycerol ditetradecanoyl ⇌ ADP + 1,2-ditetradecanoyl-sn-glycerol 3-phosphate  (cytosol)
   Genes: CAP2UW1_RS19950

39. glycerol-3-phosphate acyltransferase (C18:1), EC 2.3.1.15
   2 H+ + Glycerol-3-phosphate + Octadecenoyl-ACP → ACP + 1-octadec-11-enoyl-sn-glycerol 3-phosphate  (cytosol)
   Genes: CAP2UW1_RS00080 or (CAP2UW1_RS02955 and CAP2UW1_RS07655)

40. 1-octadec-7-enoyl-sn-glycerol 3-phosphate O-acyltransferase (n-C18:1), EC 2.3.1.51
   H+ + Octadecenoyl-ACP + 1-octadec-11-enoyl-sn-glycerol 3-phosphate → ACP + 1,2-dioctadec-11-enoyl-sn-glycerol 3-phosphate  (cytosol)
   Genes: CAP2UW1_RS18380

41. diacylglycerol kinase (n-C18:1), EC 2.7.1.107
   ATP + 1,2-Diacyl-sn-glycerol dioctadec-11-enoyl ⇌ ADP + 1,2-dioctadec-11-enoyl-sn-glycerol 3-phosphate  (cytosol)
   Genes: CAP2UW1_RS19950

42. CDP-diacylglycerol synthetase (n-C18:1), EC 2.7.7.41
   CTP + 1,2-dioctadec-11-enoyl-sn-glycerol 3-phosphate ⇌ PPi + H+ + CDP-1,2-dioctadec-11-enoylglycerol  (cytosol)
   Genes: CAP2UW1_RS14240 and CAP2UW1_RS14295

43. Phosphatidylserine syntase (n-C18:1), EC 2.7.8.8
   L-Serine + CDP-1,2-dioctadec-11-enoylglycerol → CMP + 2 H+ + phosphatidylserine dioctadec-11-enoyl  (cytosol)
   Genes: CAP2UW1_RS03550 and CAP2UW1_RS20465

44. Phosphatidylserine decarboxylase (n-C18:1), EC 4.1.1.65
   2 H+ + phosphatidylserine dioctadec-11-enoyl ⇌ CO2 + phosphatidylethanolamine dioctadec-11-enoyl  (cytosol)
   Genes: CAP2UW1_RS12885

45. glycerol-3-phosphate acyltransferase (C14:1), EC 2.3.1.15
   2 H+ + Glycerol-3-phosphate + Tetradecenoyl-ACP → ACP + 1-tetradec-7-enoyl-sn-glycerol 3-phosphate  (cytosol)
   Genes: CAP2UW1_RS00080 or (CAP2UW1_RS07655 and CAP2UW1_RS02955)

46. 1-tetradec-7-enoyl-sn-glycerol 3-phosphate O-acyltransferase (n-C14:1), EC 2.3.1.51
   H+ + Tetradecenoyl-ACP + 1-tetradec-7-enoyl-sn-glycerol 3-phosphate → ACP + 1,2-ditetradec-7-enoyl-sn-glycerol 3-phosphate  (cytosol)
   Genes: CAP2UW1_RS18380

47. glycerol-3-phosphate acyltransferase (C16:1), EC 2.3.1.15
   2 H+ + Glycerol-3-phosphate + Hexadecenoyl-ACP → ACP + 1-hexadec-9-enoyl-sn-glycerol 3-phosphate  (cytosol)
   Genes: CAP2UW1_RS00080 or (CAP2UW1_RS07655 and CAP2UW1_RS02955)

48. 1-hexadec-7-enoyl-sn-glycerol 3-phosphate O-acyltransferase (n-C16:1), EC 2.3.1.51
   H+ + Hexadecenoyl-ACP + 1-hexadec-9-enoyl-sn-glycerol 3-phosphate → ACP + 1,2-dihexadec-9-enoyl-sn-glycerol 3-phosphate  (cytosol)
   Genes: CAP2UW1_RS18380

49. CDP-diacylglycerol synthetase (n-C16:1), EC 2.7.7.41
   CTP + 1,2-dihexadec-9-enoyl-sn-glycerol 3-phosphate ⇌ PPi + H+ + CDP-1,2-dihexadec-9-enoylglycerol  (cytosol)
   Genes: CAP2UW1_RS14240 and CAP2UW1_RS14295

50. Phosphatidylserine syntase (n-C16:1), EC 2.7.8.8
   L-Serine + CDP-1,2-dihexadec-9-enoylglycerol → CMP + 2 H+ + phosphatidylserine dihexadec-9-enoyl  (cytosol)
   Genes: CAP2UW1_RS03550 and CAP2UW1_RS20465

51. Phosphatidylserine decarboxylase (n-C16:1), EC 4.1.1.65
   2 H+ + phosphatidylserine dihexadec-9-enoyl ⇌ CO2 + phosphatidylethanolamine dihexadec-9enoyl  (cytosol)
   Genes: CAP2UW1_RS12885

52. Phosphatidylglycerol synthase (n-C16:1), EC 2.7.8.5
   Glycerol-3-phosphate + CDP-1,2-dihexadec-9-enoylglycerol ⇌ CMP + Phosphatidylglycerophosphate dihexadec-9-enoyl  (cytosol)
   Genes: CAP2UW1_RS07775 and CAP2UW1_RS14225

53. phosphatidylglycerol phosphate phosphatase (n-C16:1), EC 3.1.3.27
   H2O + Phosphatidylglycerophosphate dihexadec-9-enoyl → Phosphate + H+ + Phosphatidylglycerol dihexadec-9-enoyl  (cytosol)
   Genes: CAP2UW1_RS21445

54. diacylglycerol kinase (n-C16:1), EC 2.7.1.107
   ATP + 1,2-Diacyl-sn-glycerol dihexadec-9-enoyl ⇌ ADP + 1,2-dihexadec-9-enoyl-sn-glycerol 3-phosphate  (cytosol)
   Genes: CAP2UW1_RS19950

55. glycerol-3-phosphate acyltransferase (C16:0), EC 2.3.1.15
   2 H+ + Glycerol-3-phosphate + Palmitoyl-ACP → ACP + 1-hexadecanoyl-sn-glycerol 3-phosphate  (cytosol)
   Genes: CAP2UW1_RS00080 or (CAP2UW1_RS02955 and CAP2UW1_RS07655)

56. 1-hexadecanoyl-sn-glycerol 3-phosphate O-acyltransferase (n-C16:0), EC 2.3.1.51
   H+ + Palmitoyl-ACP + 1-hexadecanoyl-sn-glycerol 3-phosphate → ACP + 1,2-dihexadecanoyl-sn-glycerol 3-phosphate  (cytosol)
   Genes: CAP2UW1_RS18380

57. diacylglycerol kinase (n-C16:0), EC 2.7.1.107
   ATP + 1,2-Diacyl-sn-glycerol dihexadecanoyl ⇌ ADP + 1,2-dihexadecanoyl-sn-glycerol 3-phosphate  (cytosol)
   Genes: CAP2UW1_RS19950

58. CDP-diacylglycerol synthetase (n-C16:0), EC 2.7.7.41
   CTP + 1,2-dihexadecanoyl-sn-glycerol 3-phosphate ⇌ PPi + H+ + CDP-1,2-dihexadecanoylglycerol  (cytosol)
   Genes: CAP2UW1_RS14240 and CAP2UW1_RS14295

59. Phosphatidylserine syntase (n-C16:0), EC 2.7.8.8
   L-Serine + CDP-1,2-dihexadecanoylglycerol → CMP + 2 H+ + phosphatidylserine dihexadecanoyl  (cytosol)
   Genes: CAP2UW1_RS03550 and CAP2UW1_RS20465

60. Phosphatidylserine decarboxylase (n-C16:0), EC 4.1.1.65
   2 H+ + phosphatidylserine dihexadecanoyl ⇌ CO2 + phosphatidylethanolamine dihexadecanoyl  (cytosol)
   Genes: CAP2UW1_RS12885

61. sn-Glycero-3-phosphocholine glycerophosphohydrolase, EC 3.1.4.2, 3.1.4.46
   H2O + Glycerophosphocholine → H+ + Glycerol-3-phosphate + Choline  (cytosol)
   Genes: CAP2UW1_RS10170
   KEGG R01030

62. sn-Glycero-3-phosphoethanolamine glycerophosphohydrolase, EC 3.1.4.2, 3.1.4.46
   H2O + Glycerophosphoethanolamine → H+ + Glycerol-3-phosphate + Aminoethanol  (cytosol)
   Genes: CAP2UW1_RS10170
   KEGG R01470

Genes: CAP2UW1_RS18380, CAP2UW1_RS19950, CAP2UW1_RS14240, CAP2UW1_RS14295, CAP2UW1_RS03550, CAP2UW1_RS20465, CAP2UW1_RS10170, CAP2UW1_RS12885, CAP2UW1_RS21445, CAP2UW1_RS07530, CAP2UW1_RS00080, CAP2UW1_RS02955, CAP2UW1_RS07655, CAP2UW1_RS07775, CAP2UW1_RS14225, CAP2UW1_RS00345, CAP2UW1_RS16155

Subsystem: Glycerophospholipid metabolism